Organism: Arabidopsis thaliana
Source: MapMan bin assignment (Mercator4 X4, Ensembl Plants 39)

Genes assigned to this bin (1):
- SFR6 (sensitive to freezing 6)

MapMan bin: RNA biosynthesis > RNA polymerase II-dependent transcription > MEDIATOR transcription co-activator complex > tail module > MED16 component
Identifier: 15.3.6.3.6
Parent bin: RNA biosynthesis > RNA polymerase II-dependent transcription > MEDIATOR transcription co-activator complex > tail module
